Oxylipin biosynthesis in Coccomyxa subellipsoidea C-169

Class: Lipid metabolism. Proteins placed by automatic annotation (unreviewed entries).

Other members. Genes: COCSUDRAFT_31564 (I0YJS7), COCSUDRAFT_67878 (I0YLY0)
